Organism: Lujinxingia litoralis. Proteins placed by automatic annotation (unreviewed entries).

Sub-pathway: 7,8-dihydroneopterin triphosphate from GTP
Step 1 of 1: GTP cyclohydrolase I (EC 3.5.4.16). Genes: DL240_05535 (A0A328C8Y3)
  GTP + H2O = 7,8-dihydroneopterin 3'-triphosphate + formate + H(+) [RHEA:17473]

Pathway: 7,8-dihydroneopterin triphosphate biosynthesis (cofactor biosynthesis) in Lujinxingia litoralis.
